Glycolysis in Spiroplasma corruscae

Class: Carbohydrate degradation. Proteins placed by automatic annotation (unreviewed entries).

Sub-pathway: D-glyceraldehyde 3-phosphate and glycerone phosphate from D-glucose
Step 2 of 4: glucose-6-phosphate isomerase (EC 5.3.1.9). Genes: pgi (SCORR_v1c02170, A0A222ENA8)
  alpha-D-glucose 6-phosphate = beta-D-fructose 6-phosphate [RHEA:11816]
Step 3 of 4: 6-phosphofructokinase (EC 2.7.1.11). Genes: pfkA (SCORR_v1c08560, A0A222EQ14)
  beta-D-fructose 6-phosphate + ATP = beta-D-fructose 1,6-bisphosphate + ADP + H(+) [RHEA:16109]

Sub-pathway: D-glyceraldehyde 3-phosphate from glycerone phosphate
Step 1 of 1: triose-phosphate isomerase (EC 5.3.1.1). Genes: tpiA (SCORR_v1c08860, A0A222EQ44)
  D-glyceraldehyde 3-phosphate = dihydroxyacetone phosphate [RHEA:18585]

Sub-pathway: pyruvate from D-glyceraldehyde 3-phosphate
Step 2 of 5: phosphoglycerate kinase (EC 2.7.2.3). Genes: pgk (SCORR_v1c01650, A0A222EN56)
  (2R)-3-phosphoglycerate + ATP = (2R)-3-phospho-glyceroyl phosphate + ADP [RHEA:14801]
Step 3 of 5: phosphoglycerate mutase (2,3-diphosphoglycerate-dependent) (EC 5.4.2.11); phosphoglycerate mutase (2,3-diphosphoglycerate-independent) (EC 5.4.2.12). Genes: pgm (SCORR_v1c08840, A0A222EQE1)
  (2R)-2-phosphoglycerate = (2R)-3-phosphoglycerate [RHEA:15901]
Step 4 of 5: phosphopyruvate hydratase (EC 4.2.1.11). Genes: eno (SCORR_v1c08610, A0A222EQW6)
  (2R)-2-phosphoglycerate = phosphoenolpyruvate + H2O [RHEA:10164]
Step 5 of 5: pyruvate kinase (EC 2.7.1.40). Genes: pyk (SCORR_v1c08550, A0A222EQ26), pyk (SCORR_v1c08540, A0A222EQ91)
  pyruvate + ATP = phosphoenolpyruvate + ADP + H(+) [RHEA:18157]
